One subsystem of EMBL GEMs Actinobaculum massiliense FC3, a genome-scale metabolic model of Actinobaculum massiliense FC3: 4 reactions.
The model file names no subsystems; reactions are grouped by the subsystem or pathway that their identifiers have in BiGG, VMH, KEGG or MetaCyc, so a group may be only a fragment of its pathway.

- Undecaprenyl phosphate + UDPgalactose → UMP + Undecaprenyl-diphosphate-galactose in the cytosol. Galactosyltransferase LPS O antigen biosynthesis, no gene assigned.
- DTDP-L-rhamnose + Undecaprenyl-diphosphate-galactose → DTDP + H+ + Undecaprenyl-diphosphate-galactose-rhamnose in the cytosol. Rhamnosyl transferase LPS O antigen biosynthesis, no gene assigned.
- GDP-D-mannose + Undecaprenyl-diphosphate-galactose-rhamnose → GDP + H+ + Undecaprenyl-diphosphate-galactose-rhamnose-mannose in the cytosol. Mannosyl transferase LPS O antigen biosynthesis, no gene assigned.
- Undecaprenyl-diphosphate-galactose-rhamnose-mannose + CDP-abequose → CDP + H+ + Undecaprenyl diphosphate galactose-rhamnose-mannose-abequose in the cytosol. Abequosyl transferase LPS O antigen biosynthesis, no gene assigned.

Subsystem: Lipopolysaccharide Biosynthesis / Recycling